Tetrahydrofolate interconversion in Bifidobacterium ruminantium

Class: One-carbon metabolism. Proteins placed by automatic annotation (unreviewed entries).

Member: glycine hydroxymethyltransferase (EC 2.1.2.1). Genes: glyA (BRUM_1073, A0A087D2V3)
  (6R)-5,10-methylene-5,6,7,8-tetrahydrofolate + glycine + H2O = (6S)-5,6,7,8-tetrahydrofolate + L-serine [RHEA:15481]
Member: methylenetetrahydrofolate reductase (NADH) (EC 1.5.1.54); methylenetetrahydrofolate reductase [NAD(P)H] (EC 1.5.1.20). Genes: BRUM_0971 (A0A087D2K4)
  (6S)-5-methyl-5,6,7,8-tetrahydrofolate + NAD(+) = (6R)-5,10-methylene-5,6,7,8-tetrahydrofolate + NADH + H(+) [RHEA:19821]
Member: methylenetetrahydrofolate dehydrogenase (NADP(+)) (EC 1.5.1.5); methenyltetrahydrofolate cyclohydrolase (EC 3.5.4.9). Genes: folD (BRUM_0879, A0A087D2B8)
  (6R)-5,10-methylene-5,6,7,8-tetrahydrofolate + NADP(+) = (6R)-5,10-methenyltetrahydrofolate + NADPH [RHEA:22812]
  (6R)-5,10-methenyltetrahydrofolate + H2O = (6R)-10-formyltetrahydrofolate + H(+) [RHEA:23700]
Other members. Genes: BRUM_0556 (A0A087CVX0)
